Organism: Dryobates pubescens. Proteins placed by automatic annotation (unreviewed entries).

Member: aminocarboxymuconate-semialdehyde decarboxylase (EC 4.1.1.45). Genes: N307_03157 (A0A093G2V7)
  (2Z,4Z)-2-amino-3-carboxymuconate 6-semialdehyde + H(+) = 2-aminomuconate 6-semialdehyde + CO2 [RHEA:16557]

Pathway: quinolate metabolism (secondary metabolite metabolism) in Dryobates pubescens.
